Organism: Prodigiosinella confusarubida. Proteins placed by automatic annotation (unreviewed entries).

Sub-pathway: phosphatidylethanolamine from CDP-diacylglycerol
Step 2 of 2: phosphatidylserine decarboxylase (EC 4.1.1.65). Genes: psd (Ser39006_005245, A0A2I5T415)
  a 1,2-diacyl-sn-glycero-3-phospho-L-serine + H(+) = a 1,2-diacyl-sn-glycero-3-phosphoethanolamine + CO2 [RHEA:20828]

Pathway: phosphatidylethanolamine biosynthesis (phospholipid metabolism) in Prodigiosinella confusarubida.
